panAsp_v2 (panAsp-GEM): Pantothenate and CoA biosynthesis
Organism: Aspergillus oryzae
5 reactions and 5 genes.

reaction | equation | compartment | EC | gene rule | PMID
OtherAsp_R00226: pyruvate:pyruvate acetaldehydetransferase (decarboxylating); | CO2 + (S)-2-Acetolactate <=> 2 pyruvate | cytoplasm | 2.2.1.6 | cluster_6221 | -
OtherAsp_R00489: L-aspartate 1-carboxy-lyase (beta-alanine-forming) | L-aspartate <=> beta-alanine + CO2 | cytoplasm | 4.1.1.11, 4.1.1.15 | cluster_2748 | -
OtherAsp_R02472: (R)-pantoate:NADP+ 2-oxidoreductase | (R)-pantoate + NADP(+) <=> 2-dehydropantoate + NADPH | cytoplasm | 1.1.1.169 | cluster_13584 | -
OtherAsp_R09076_Extracellular: spermidine:oxygen oxidoreductase (spermidine-forming) | H2O + oxygen + spermine => hydrogen peroxide + spermidine + 3-aminopropanal | extracellular | 1.5.3.16, 1.5.3.17 | cluster_1638 | -
OtherAsp_R01214_Peroxisome: L-Valine:2-oxoglutarate aminotransferase | 2-oxoglutarate + L-valine <=> L-glutamate + (R)-3-methyl-2-oxobutanoate | peroxisome | 2.6.1.6, 2.6.1.42 | cluster_11166 | -

Genes: cluster_6221, cluster_2748, cluster_13584, cluster_1638, cluster_11166